A KEGG organism pathway
Organism: Secundilactobacillus malefermentans (Prokaryotes > Bacteria > Bacilli > Secundilactobacillus)
Genes are placed on KEGG's reference pathway by orthology. The organism may not use every step.
Only part of this genome's gene assignments is listed here.

## Genes
* FGL90_00385: amino acid racemase [K01779; EC 5.1.1.13]

Name of this pathway: Nonribosomal peptide structures - Secundilactobacillus malefermentans
KEGG pathway lmae01054
Class: Metabolism > Metabolism of terpenoids and polyketides
